Organism: Ulvibacter antarcticus. Proteins placed by automatic annotation (unreviewed entries).

Member: 3-hydroxyacyl-CoA dehydrogenase (EC 1.1.1.35). Genes: BXY75_1547 (A0A3L9Z2V1)
  a (3S)-3-hydroxyacyl-CoA + NAD(+) = a 3-oxoacyl-CoA + NADH + H(+) [RHEA:22432]

Pathway: fatty acid beta-oxidation (lipid metabolism) in Ulvibacter antarcticus.
